A KEGG organism pathway
Organism: Rhinolophus hipposideros (lesser horseshoe bat) (Eukaryotes > Animals > Mammals > Chiroptera)
The steps and any description are KEGG's general ones. This genome's genes are matched to them by orthology.
Only part of this genome's gene assignments is listed here.

Reactions
  Phosphatidylcholine => Linoleate. Phosphatidylcholine + H2O <=> 1-Acyl-sn-glycero-3-phosphocholine + Linoleate (R07064, EC 3.1.1.4). Catalysed by secretory phospholipase A2: PLA2G12A (308488492), PLA2G1B (308492524), PLA2G3 (308492632), PLA2G10 (308493439), PLA2G2C (308500407), PLA2G2D (308500408), PLA2G5 (308500409), PLA2G2E (308500784), PLA2G2A (308501081), PLA2G12B (308508120); phospholipase B1, membrane-associated: PLB1 (308505770); cytosolic phospholipase A2: PLA2G4A (308487767), PLA2G4F (308497563), PLA2G4E (308497718), PLA2G4D (308498174); calcium-independent phospholipase A2: PLA2G6 (308501755).
  Linoleate => (9Z,11E)-(13S)-13-Hydroperoxyoctadeca-9,11-dienoic acid. Linoleate + Oxygen <=> (9Z,11E)-(13S)-13-Hydroperoxyoctadeca-9,11-dienoic acid (R03626, EC 1.13.11.33). Catalysed by arachidonate 15-lipoxygenase: ALOX15 (308488732).
  Linoleate => 9(10)-EpOME. Linoleate + Oxygen + NADPH + H+ <=> 9(10)-EpOME + NADP+ + H2O (R07055, EC 1.14.14.1). Catalysed by cytochrome P450 family 1 subfamily A2: CYP1A2 (308497724); cytochrome P450 family 2 subfamily C: LOC308508003 (308508003), LOC308508158 (308508158); cytochrome P450 family 2 subfamily J: CYP2J2 (308501318).
  Linoleate => 12(13)-EpOME. Linoleate + Oxygen + NADPH + H+ <=> 12(13)-EpOME + NADP+ + H2O (R07056, EC 1.14.14.1). Catalysed by cytochrome P450 family 1 subfamily A2: CYP1A2; cytochrome P450 family 2 subfamily C: LOC308508003, LOC308508158; cytochrome P450 family 2 subfamily J: CYP2J2.

This pathway is Linoleic acid metabolism - Rhinolophus hipposideros (lesser horseshoe bat).
KEGG pathway rhii00591
Class: Metabolism > Lipid metabolism
